Caprolactam degradation - Mesorhizobium ciceri biovar biserrulae
KEGG pathway mci00930
Organism: Mesorhizobium ciceri biovar biserrulae (Prokaryotes > Bacteria > Alphaproteobacteria > Mesorhizobium)
Derived from the reference map by orthology, which does not show that the pathway is active here.
Class: Metabolism > Xenobiotics biodegradation and metabolism

Reactions:
* epsilon-Caprolactone => 6-Hydroxyhexanoic acid. epsilon-Caprolactone + H2O <=> 6-Hydroxyhexanoic acid (R03751, EC 3.1.1.17). Catalysed by gluconolactonase: Mesci_0975, Mesci_1066.
* 5-Carboxy-2-pentenoyl-CoA => (3S)-3-Hydroxyadipyl-CoA. 5-Carboxy-2-pentenoyl-CoA + H2O <=> (3S)-3-Hydroxyadipyl-CoA (R06942, EC 4.2.1.17). Catalysed by enoyl-CoA hydratase: Mesci_6037; 3-hydroxyacyl-CoA dehydrogenase / enoyl-CoA hydratase / 3-hydroxybutyryl-CoA epimerase: Mesci_6001.
* (3S)-3-Hydroxyadipyl-CoA => 3-Oxoadipyl-CoA. (3S)-3-Hydroxyadipyl-CoA + NAD+ <=> 3-Oxoadipyl-CoA + NADH + H+ (R06941, EC 1.1.1.35). Catalysed by 3-hydroxyacyl-CoA dehydrogenase / enoyl-CoA hydratase / 3-hydroxybutyryl-CoA epimerase: Mesci_6001.
